A KEGG organism pathway
Organism: Lacticaseibacillus styriensis (Prokaryotes > Bacteria > Bacilli > Lacticaseibacillus)
The steps and any description are KEGG's general ones. This genome's genes are matched to them by orthology.
Only part of this genome's gene assignments is listed here.

Genes
- mraY (LACSTY_001256): phospho-N-acetylmuramoyl-pentapeptide-transferase [K01000; EC 2.7.8.13]
- alr (LACSTY_002479): alanine racemase [K01775; EC 5.1.1.1]
- murF (LACSTY_002482): UDP-N-acetylmuramoyl-tripeptide--D-alanyl-D-alanine ligase [K01929; EC 6.3.2.10]
- murG (LACSTY_001258): UDP-N-acetylglucosamine--N-acetylmuramyl-(pentapeptide) pyrophosphoryl-undecaprenol N-acetylglucosamine transferase [K02563; EC 2.4.1.227]

Name of this pathway: Vancomycin resistance - Lacticaseibacillus styriensis
KEGG pathway lsb01502
Class: Human Diseases > Drug resistance: antimicrobial
